A KEGG organism pathway
Organism: Microbacterium sp. No. 7 (Prokaryotes > Bacteria > Actinomycetota > Microbacterium)
Projected from a reference pathway through KEGG orthologs, so not all of it need apply to this organism.

## Reaction sequence 1
1) GTP => 2,5-Diamino-6-(5-phospho-D-ribosylamino)pyrimidin-4(3H)-one. GTP + 4 H2O <=> Formate + 2,5-Diamino-6-(5-phospho-D-ribosylamino)pyrimidin-4(3H)-one + 2 Orthophosphate (R00425, EC 3.5.4.25). Catalysed by 3,4-dihydroxy 2-butanone 4-phosphate synthase / GTP cyclohydrolase II: AOA12_05125.
2) 2,5-Diamino-6-(5-phospho-D-ribosylamino)pyrimidin-4(3H)-one => 5-Amino-6-(5'-phosphoribosylamino)uracil. 2,5-Diamino-6-(5-phospho-D-ribosylamino)pyrimidin-4(3H)-one + H2O <=> 5-Amino-6-(5'-phosphoribosylamino)uracil + Ammonia (R03459, EC 3.5.4.26). Catalysed by diaminohydroxyphosphoribosylaminopyrimidine deaminase / 5-amino-6-(5-phosphoribosylamino)uracil reductase: AOA12_05135.
3) 5-Amino-6-(5'-phosphoribosylamino)uracil => 5-Amino-6-(5'-phospho-D-ribitylamino)uracil. 5-Amino-6-(5'-phospho-D-ribitylamino)uracil + NADP+ <=> 5-Amino-6-(5'-phosphoribosylamino)uracil + NADPH + H+ (R03458, EC 1.1.1.193). Catalysed by diaminohydroxyphosphoribosylaminopyrimidine deaminase / 5-amino-6-(5-phosphoribosylamino)uracil reductase: AOA12_05135.
4) 5-Amino-6-(5'-phospho-D-ribitylamino)uracil => 5-Amino-6-(1-D-ribitylamino)uracil. 5-Amino-6-(5'-phospho-D-ribitylamino)uracil + H2O <=> 5-Amino-6-(1-D-ribitylamino)uracil + Orthophosphate (R07280, EC 3.1.3.104). Catalysed by 5-amino-6-(5-phospho-D-ribitylamino)uracil phosphatase: AOA12_03000.
5) New starting compound: D-Ribulose 5-phosphate => L-3,4-Dihydroxybutan-2-one 4-phosphate. D-Ribulose 5-phosphate <=> L-3,4-Dihydroxybutan-2-one 4-phosphate + Formate (R07281, EC 4.1.99.12). Catalysed by 3,4-dihydroxy 2-butanone 4-phosphate synthase / GTP cyclohydrolase II: AOA12_05125.
6) 5-Amino-6-(1-D-ribitylamino)uracil + L-3,4-Dihydroxybutan-2-one 4-phosphate => 6,7-Dimethyl-8-(D-ribityl)lumazine. 5-Amino-6-(1-D-ribitylamino)uracil + L-3,4-Dihydroxybutan-2-one 4-phosphate <=> 6,7-Dimethyl-8-(D-ribityl)lumazine + 2 H2O + Orthophosphate (R04457, EC 2.5.1.78). Catalysed by 6,7-dimethyl-8-ribityllumazine synthase: AOA12_05120.
7) 6,7-Dimethyl-8-(D-ribityl)lumazine => Riboflavin. 2 6,7-Dimethyl-8-(D-ribityl)lumazine <=> Riboflavin + 5-Amino-6-(1-D-ribitylamino)uracil (R00066, EC 2.5.1.9). Catalysed by riboflavin synthase: AOA12_05130.
8) Riboflavin => FMN. ATP + Riboflavin <=> ADP + FMN (R00549, EC 2.7.1.26). Catalysed by riboflavin kinase / FMN adenylyltransferase: AOA12_14815.
9) FMN => FAD. ATP + FMN <=> Diphosphate + FAD (R00161, EC 2.7.7.2). Catalysed by riboflavin kinase / FMN adenylyltransferase: AOA12_14815.

## Further reactions
- FMN => Reduced FMN. Reduced FMN + NADP+ <=> FMN + NADPH + H+ (R05706, EC 1.5.1.38). Catalysed by FMN reductase: AOA12_07260.
- Prenol => Dimethylallyl phosphate. Prenol + ATP <=> Dimethylallyl phosphate + ADP (R12897, EC 2.7.1.-). Catalysed by hydroxyethylthiazole kinase: AOA12_07555.

## Compounds on the reference map, across all species
FAD; GTP; FMN; D-Ribulose 5-phosphate; Dimethylallyl diphosphate; Riboflavin; Ribitol; Reduced riboflavin; 5-Amino-6-(5'-phosphoribosylamino)uracil; 2,5-Diamino-6-(5-phospho-D-ribosylamino)pyrimidin-4(3H)-one; FADH2; Prenol; Lumichrome; Reduced FMN; Dimethylbenzimidazole; 6,7-Dimethyl-8-(D-ribityl)lumazine; 5-Amino-6-(5'-phospho-D-ribitylamino)uracil; 5-Amino-6-(1-D-ribitylamino)uracil; 7-Hydroxy-6-methyl-8-ribityllumazine; L-3,4-Dihydroxybutan-2-one 4-phosphate; 2-Amino-5-formylamino-6-(5-phospho-D-ribosylamino)pyrimidin-4(3H)-one; 2,5-Diamino-6-(5-phospho-D-ribitylamino)pyrimidin-4(3H)-one; Dimethylallyl phosphate; Prenylated FMNH2

This pathway is Riboflavin metabolism - Microbacterium sp. No. 7.
KEGG pathway mio00740
Class: Metabolism > Metabolism of cofactors and vitamins

## Modules complete in this genome
- Riboflavin biosynthesis, plants and bacteria, GTP => riboflavin/FMN/FAD (M00125)

## Related pathways
- Pentose phosphate pathway; Pentose and glucuronate interconversions; Purine metabolism; Porphyrin metabolism; Terpenoid backbone biosynthesis
